One subsystem of ecModel_batch (Yeast-Species-GEMs, ec_Tetrapisispora_blattae_GEM), a genome-scale metabolic model of Henningerozyma blattae: 4 reactions and 5 genes.

1. glutamate dehydrogenase (NADP), EC 1.4.1.4
   2-oxoglutarate + ammonium + H+ + NADPH → H2O + L-glutamate + NADP(+)  (cytoplasm)
   Genes: GDH3 or GDH1

2. glutamate dehydrogenase (NAD) (No1)
   H2O + L-glutamate + NAD + 1.1574e-05 prot_I2GXR7 → 2-oxoglutarate + ammonium + H+ + NADH  (cytoplasm)
   Genes: GDH2

3. glutamate synthase (NADH2), EC 1.4.1.14
   2-oxoglutarate + H+ + L-glutamine + NADH → 2 L-glutamate + NAD  (cytoplasm)
   Genes: GLT1

4. glutamine synthetase (No1)
   ammonium + ATP + L-glutamate + 3.9124e-05 prot_I2H8P2 → ADP + H+ + L-glutamine + phosphate  (cytoplasm)
   Genes: GLN1

Subsystem: Nitrogen metabolism